Chlorocyclohexane and chlorobenzene degradation - Streptomyces aquilus
KEGG pathway saqu00361
Organism: Streptomyces aquilus (Prokaryotes > Bacteria > Actinomycetota > Streptomyces)
The steps and any description are KEGG's general ones. This genome's genes are matched to them by orthology.
Class: Metabolism > Xenobiotics biodegradation and metabolism

## Reactions
- 2-Chloromaleylacetate => 2-Maleylacetate. 2-Chloromaleylacetate + NADH <=> 2-Maleylacetate + NAD+ + Cl- (R05355, EC 1.3.1.32). Catalysed by maleylacetate reductase: EJC51_40055, EJC51_44165, EJC51_45970.
- Benzene-1,2,4-triol => 2-Maleylacetate. Benzene-1,2,4-triol + Oxygen <=> 2-Maleylacetate (R03891, EC 1.13.11.37). Catalysed by hydroxyquinol 1,2-dioxygenase: EJC51_40050, EJC51_44170, EJC51_45965.
- 2,5-Dichloro-4-oxohex-2-enedioate => 2-Chloro-3-oxoadipate. 2,5-Dichloro-4-oxohex-2-enedioate + 2 NADH + 2 H+ <=> 2-Chloro-3-oxoadipate + Hydrochloric acid + 2 NAD+ (R06848, EC 1.3.1.32). Catalysed by maleylacetate reductase: EJC51_40055, EJC51_44165, EJC51_45970.
- Chloroacetic acid => Glycolate. Chloroacetic acid + H2O <=> Glycolate + Hydrochloric acid (R05287, EC 3.8.1.2). Catalysed by 2-haloacid dehalogenase: EJC51_00565, EJC51_04945.
- 2,4-Dichlorophenol => 3,5-Dichlorocatechol. 2,4-Dichlorophenol + Oxygen + NADPH + H+ <=> 3,5-Dichlorocatechol + NADP+ + H2O (R03997, EC 1.14.13.20). Catalysed by 2,4-dichlorophenol 6-monooxygenase: EJC51_07500, EJC51_44160.
- 4-Chlorophenol => 4-Chlorocatechol. 4-Chlorophenol + Oxygen + NADPH + H+ <=> 4-Chlorocatechol + NADP+ + H2O (R05441, EC 1.14.13.20). Catalysed by 2,4-dichlorophenol 6-monooxygenase: EJC51_07500, EJC51_44160.
- 2,3,5-Trichloromaleylacetate => 2,4-Dichloro-3-oxoadipate. 2,3,5-Trichloromaleylacetate + 2 NADH + 2 H+ <=> 2,4-Dichloro-3-oxoadipate + 2 NAD+ + Hydrochloric acid (R09137, EC 1.3.1.32). Catalysed by maleylacetate reductase: EJC51_40055, EJC51_44165, EJC51_45970.
- 2,3,5-Trichloromaleylacetate => 2,4-Dichloro-3-oxoadipate. 2,3,5-Trichloromaleylacetate + 2 NADPH + 2 H+ <=> 2,4-Dichloro-3-oxoadipate + 2 NADP+ + Hydrochloric acid (R09138, EC 1.3.1.32). Catalysed by maleylacetate reductase: EJC51_40055, EJC51_44165, EJC51_45970.
